Fatty acid activation in Desulfovibrio gigas DSM 1382 ATCC 19364
Subsystem of EMBL GEMs Desulfovibrio gigas DSM 1382 ATCC 19364, a genome-scale metabolic model of Desulfovibrio gigas DSM 1382 ATCC 19364. It holds 3 reactions and 2 genes.
The model file names no subsystems; reactions are grouped by the subsystem or pathway that their identifiers have in BiGG, VMH, KEGG or MetaCyc, so a group may be only a fragment of its pathway.

1. Fatty acid  CoA ligase  hexadecanoate (FACOAL160), EC 6.2.1.3
   ATP + Coenzyme A + Hexadecanoate (n-C16:0) -> AMP + Palmitoyl-CoA (n-C16:0CoA) + Diphosphate  (cytosol)
   Genes: WP_021760945.1 or WP_021761807.1

2. Fatty acid  CoA ligase  hexadecenoate (FACOAL161)
   ATP + Coenzyme A + Hexadecenoate (n-C16:1) -> AMP + Hexadecenoyl-CoA (n-C16:1CoA) + Diphosphate  (cytosol)
   Genes: WP_021761807.1

3. Fatty acid  CoA ligase  octadecenoate (FACOAL181)
   ATP + Coenzyme A + Octadecenoate (n-C18:1) -> AMP + Octadecenoyl-CoA (n-C18:1CoA) + Diphosphate  (cytosol)
   Genes: WP_021761807.1